A KEGG organism pathway
Organism: Bacteroides ovatus (Prokaryotes > Bacteria > Bacteroidota > Bacteroides)
The steps and any description are KEGG's general ones. This genome's genes are matched to them by orthology.

[Reaction sequence 1]
Step 1: Chorismate => Anthranilate. Chorismate + Ammonia <=> Anthranilate + Pyruvate + H2O (R00985, EC 4.1.3.27). Catalysed by anthranilate synthase component I: trpE (Bovatus_01217); anthranilate synthase component II: trpG (Bovatus_01218). Alternatively: Chorismate + L-Glutamine <=> Anthranilate + Pyruvate + L-Glutamate (R00986, EC 4.1.3.27). Catalysed by anthranilate synthase component I: trpE; anthranilate synthase component II: trpG.
Step 2: Anthranilate <=> N-(5-Phospho-D-ribosyl)anthranilate. N-(5-Phospho-D-ribosyl)anthranilate + Diphosphate <=> Anthranilate + 5-Phospho-alpha-D-ribose 1-diphosphate (R01073, EC 2.4.2.18). Catalysed by anthranilate phosphoribosyltransferase: trpD2 (Bovatus_01219).
Step 3: N-(5-Phospho-D-ribosyl)anthranilate <=> 1-(2-Carboxyphenylamino)-1-deoxy-D-ribulose 5-phosphate (R03509, EC 5.3.1.24). Catalysed by phosphoribosylanthranilate isomerase: trpF (Bovatus_01221).
Step 4: 1-(2-Carboxyphenylamino)-1-deoxy-D-ribulose 5-phosphate <=> Indoleglycerol phosphate. 1-(2-Carboxyphenylamino)-1-deoxy-D-ribulose 5-phosphate <=> Indoleglycerol phosphate + CO2 + H2O (R03508, EC 4.1.1.48). Catalysed by indole-3-glycerol phosphate synthase: trpC (Bovatus_01220).
Step 5: Indoleglycerol phosphate <=> L-Tryptophan. L-Serine + Indoleglycerol phosphate <=> L-Tryptophan + D-Glyceraldehyde 3-phosphate + H2O (R02722, EC 4.2.1.20). Catalysed by tryptophan synthase alpha chain: trpA (Bovatus_01222); tryptophan synthase beta chain: trpB_1 (Bovatus_01216); tryptophan synthase beta chain: trpB_2 (Bovatus_04870).

[Reaction sequence 2 (genes listed for only part of it)]
Step 1: Phosphoenolpyruvate + D-Erythrose 4-phosphate => 2-Dehydro-3-deoxy-D-arabino-heptonate 7-phosphate. Reaction R01826. No gene is listed for this step.
Step 2: 2-Dehydro-3-deoxy-D-arabino-heptonate 7-phosphate => 3-Dehydroquinate. 2-Dehydro-3-deoxy-D-arabino-heptonate 7-phosphate <=> 3-Dehydroquinate + Orthophosphate (R03083, EC 4.2.3.4). Catalysed by 3-dehydroquinate synthase: aroB (Bovatus_04129).
Step 3: 3-Dehydroquinate <=> 3-Dehydroshikimate. 3-Dehydroquinate <=> 3-Dehydroshikimate + H2O (R03084, EC 4.2.1.10). Catalysed by 3-dehydroquinate dehydratase II: aroQ (Bovatus_02954).
Step 4: 3-Dehydroshikimate <=> Shikimate. Reaction R02413. No gene is listed for this step.
Step 5: Shikimate => Shikimate 3-phosphate. ATP + Shikimate <=> ADP + Shikimate 3-phosphate (R02412, EC 2.7.1.71). Catalysed by shikimate kinase: aroK (Bovatus_03527).
Step 6: Shikimate 3-phosphate <=> 5-O-(1-Carboxyvinyl)-3-phosphoshikimate. Phosphoenolpyruvate + Shikimate 3-phosphate <=> Orthophosphate + 5-O-(1-Carboxyvinyl)-3-phosphoshikimate (R03460, EC 2.5.1.19). Catalysed by 3-phosphoshikimate 1-carboxyvinyltransferase: aroA (Bovatus_02256).
Step 7: 5-O-(1-Carboxyvinyl)-3-phosphoshikimate => Chorismate. 5-O-(1-Carboxyvinyl)-3-phosphoshikimate <=> Chorismate + Orthophosphate (R01714, EC 4.2.3.5). Catalysed by chorismate synthase: aroC (Bovatus_02129).

[Reaction sequence 3]
Step 1: Chorismate <=> Prephenate (R01715, EC 5.4.99.5). Catalysed by chorismate mutase: aroF (Bovatus_04051).
Step 2: Prephenate => Phenylpyruvate. Prephenate <=> Phenylpyruvate + H2O + CO2 (R01373, EC 4.2.1.51). Catalysed by prephenate dehydratase: pheA (Bovatus_04053).
Step 3: Phenylpyruvate <=> L-Phenylalanine. L-Phenylalanine + 2-Oxoglutarate <=> Phenylpyruvate + L-Glutamate (R00694, EC 2.6.1.1, 2.6.1.9). Catalysed by aspartate aminotransferase: aspC (Bovatus_01560), Bovatus_02396; histidinol-phosphate aminotransferase: hisC_1 (Bovatus_00097), hisC_2 (Bovatus_03503).

[Further reactions]
* 3-(4-Hydroxyphenyl)pyruvate <=> L-Tyrosine. L-Tyrosine + 2-Oxoglutarate <=> 3-(4-Hydroxyphenyl)pyruvate + L-Glutamate (R00734, EC 2.6.1.1, 2.6.1.9). Catalysed by aspartate aminotransferase: aspC, Bovatus_02396; histidinol-phosphate aminotransferase: hisC_1, hisC_2.
* L-Arogenate => L-Phenylalanine. L-Arogenate <=> L-Phenylalanine + H2O + CO2 (R00691, EC 4.2.1.51). Catalysed by prephenate dehydratase: pheA.
* Indoleglycerol phosphate <=> Indole. Indoleglycerol phosphate <=> Indole + D-Glyceraldehyde 3-phosphate (R02340, EC 4.2.1.20). Catalysed by tryptophan synthase alpha chain: trpA; tryptophan synthase beta chain: trpB_1; tryptophan synthase beta chain: trpB_2.
* Indole => L-Tryptophan. L-Serine + Indole <=> L-Tryptophan + H2O (R00674, EC 4.2.1.20). Catalysed by tryptophan synthase alpha chain: trpA; tryptophan synthase beta chain: trpB_1; tryptophan synthase beta chain: trpB_2.

This pathway is Phenylalanine, tyrosine and tryptophan biosynthesis - Bacteroides ovatus.
KEGG pathway boa00400
Class: Metabolism > Amino acid metabolism

[Modules complete in this genome]
* Tryptophan biosynthesis, chorismate => tryptophan (M00023)
